A KEGG organism pathway
Organism: Comamonas serinivorans (Prokaryotes > Bacteria > Betaproteobacteria > Comamonas)
Genes are placed on KEGG's reference pathway by orthology. The organism may not use every step.

Genes:
- CCO03_15655: RNA pyrophosphohydrolase [K08311; EC 3.6.1.-]
- CCO03_15495: ribonuclease E/G [K08300; EC 3.1.26.12]
- CCO03_11165: phosphopyruvate hydratase [K01689; EC 4.2.1.11]
- CCO03_04970: polyribonucleotide nucleotidyltransferase [K00962; EC 2.7.7.8]
- CCO03_07780: RNA helicase [K11927; EC 5.6.2.7]
- CCO03_11600: ATP-dependent RNA helicase [K11927; EC 5.6.2.7]
- CCO03_04800: RNA helicase [K11927; EC 5.6.2.7]
- CCO03_15195: ribonuclease R [K12573; EC 3.1.13.1]
- CCO03_00495: ATP-dependent DNA helicase RecQ [K03654; EC 5.6.2.4]
- CCO03_09715: transcription termination factor Rho [K03628]
- CCO03_04390: molecular chaperone DnaK [K04043]
- CCO03_07510: chaperonin GroL [K04077; EC 5.6.1.7]
- CCO03_12435: RNA chaperone Hfq [K03666]
- CCO03_12315: polyphosphate kinase 2 [K22468; EC 2.7.4.34]
- CCO03_04195: poly(A) polymerase [K00970; EC 2.7.7.19]

The pathway described above: RNA degradation - Comamonas serinivorans
KEGG pathway cser03018
Class: Genetic Information Processing > Folding, sorting and degradation
